A KEGG organism pathway
Organism: Cobetia amphilecti (Prokaryotes > Bacteria > other Gammaproteobacteria > Cobetia)
The steps and any description are KEGG's general ones. This genome's genes are matched to them by orthology.

## Reactions
* sn-Glycerol 3-phosphate => 1-Acyl-sn-glycerol 3-phosphate. sn-Glycerol 3-phosphate + Acyl-CoA <=> 1-Acyl-sn-glycerol 3-phosphate + CoA (R00851, EC 2.3.1.15). Catalysed by glycerol-3-phosphate O-acyltransferase: plsB (LCW13_14690).
* 1-Acyl-sn-glycerol 3-phosphate => Phosphatidate. Phosphatidate + CoA <=> 1-Acyl-sn-glycerol 3-phosphate + Acyl-CoA (R02241, EC 2.3.1.51). Catalysed by 1-acyl-sn-glycerol-3-phosphate acyltransferase: LCW13_16440.
* Glycerol => sn-Glycerol 3-phosphate. ATP + Glycerol <=> ADP + sn-Glycerol 3-phosphate (R00847, EC 2.7.1.30). Catalysed by glycerol kinase: glpK (LCW13_12040).
* Acyl phosphate + sn-Glycerol 3-phosphate => 1-Acyl-sn-glycerol 3-phosphate. Acyl phosphate + sn-Glycerol 3-phosphate <=> 1-Acyl-sn-glycerol 3-phosphate + Orthophosphate (R12241, EC 2.3.1.275). Catalysed by acyl phosphate:glycerol-3-phosphate acyltransferase: LCW13_15020.
* 1,2-Diacyl-sn-glycerol => Phosphatidate. ATP + 1,2-Diacyl-sn-glycerol <=> ADP + Phosphatidate (R02240, EC 2.7.1.107). Catalysed by diacylglycerol kinase (ATP): LCW13_15100.
* Digalactosyl-diacylglycerol => 1,2-Diacyl-3-beta-D-galactosyl-sn-glycerol. Digalactosyl-diacylglycerol + H2O <=> 1,2-Diacyl-3-beta-D-galactosyl-sn-glycerol + D-Galactose (R04470, EC 3.2.1.22). Catalysed by alpha-galactosidase: LCW13_09180.
* Glycerone => Glycerone phosphate. ATP + Glycerone <=> ADP + Glycerone phosphate (R01011, EC 2.7.1.29). Catalysed by triose/dihydroxyacetone kinase / FAD-AMP lyase (cyclizing): LCW13_12720.
* D-Glyceraldehyde <=> D-Glycerate. D-Glyceraldehyde + NAD+ + H2O <=> D-Glycerate + NADH + H+ (R01752, EC 1.2.1.3). Catalysed by aldehyde dehydrogenase (NAD+): LCW13_07050, LCW13_10295.
* D-Glycerate => 2-Phospho-D-glycerate. D-Glycerate + ATP <=> 2-Phospho-D-glycerate + ADP (R08572, EC 2.7.1.165). Catalysed by glycerate 2-kinase: LCW13_11770.
* Glycerol <=> D-Glyceraldehyde. Glycerol + NADP+ <=> D-Glyceraldehyde + NADPH + H+ (R01041, EC 1.1.1.2). Catalysed by alcohol dehydrogenase (NADP+): LCW13_09915.
* Acyl-[acyl-carrier protein] => Acyl phosphate. Acyl-[acyl-carrier protein] + Orthophosphate <=> Acyl phosphate + Acyl-carrier protein (R12240, EC 2.3.1.274). Catalysed by phosphate acyltransferase: plsX (LCW13_04565).

This pathway is Glycerolipid metabolism - Cobetia amphilecti.
KEGG pathway camh00561
Class: Metabolism > Lipid metabolism
